AGORA2 Vibrio campbellii ATCC BAA 1116: Histidine metabolism
Organism: Vibrio campbellii ATCC BAA 1116
16 reactions and 15 genes.

reaction | equation | compartment | EC | gene rule | PMID
ATP phosphoribosyltransferase | ATP + 5-Phospho-alpha-D-ribose 1-diphosphate → Diphosphate + 1-(5-Phosphoribosyl)-ATP | cytosol | 2.4.2.17 | Vibrio_campbellii_ATCC_BAA_1116__.RAST.CDS.881 | -
phosphoribosyl-ATP pyrophosphatase | H2O + 1-(5-Phosphoribosyl)-ATP → H+ + Diphosphate + 1-(5-Phosphoribosyl)-AMP | cytosol | 3.6.1.31 | Vibrio_campbellii_ATCC_BAA_1116__.RAST.CDS.874 and Vibrio_campbellii_ATCC_BAA_1116__.RAST.CDS.874 | -
phosphoribosyl-AMP cyclohydrolase | H2O + 1-(5-Phosphoribosyl)-AMP → 1-(5-Phosphoribosyl)-5-[(5-phosphoribosylamino)methylideneamino]imidazole-4-carboxamide | cytosol | 3.5.4.19 | Vibrio_campbellii_ATCC_BAA_1116__.RAST.CDS.874 and Vibrio_campbellii_ATCC_BAA_1116__.RAST.CDS.874 | -
1-(5-phosphoribosyl)-5-[(5-phosphoribosylamino)methylideneamino)imidazole-4-carboxamide isomerase | 1-(5-Phosphoribosyl)-5-[(5-phosphoribosylamino)methylideneamino]imidazole-4-carboxamide ⇌ 5-[(5-phospho-1-deoxyribulos-1-ylamino)methylideneamino]-1-(5-phosphoribosyl)imidazole-4-carboxamide | cytosol | 5.3.1.16 | Vibrio_campbellii_ATCC_BAA_1116__.RAST.CDS.876 | -
Imidazole-glycerol-3-phosphate synthase | L-glutamine + 5-[(5-phospho-1-deoxyribulos-1-ylamino)methylideneamino]-1-(5-phosphoribosyl)imidazole-4-carboxamide → 5-Amino-1-(5-Phospho-D-ribosyl)imidazole-4-carboxamide + D-erythro-1-(Imidazol-4-yl)glycerol 3-phosphate + L-glutamate + H+ | cytosol | 2.4.2.- | Vibrio_campbellii_ATCC_BAA_1116__.RAST.CDS.875 and Vibrio_campbellii_ATCC_BAA_1116__.RAST.CDS.877 | -
imidazoleglycerol-phosphate dehydratase | D-erythro-1-(Imidazol-4-yl)glycerol 3-phosphate → H2O + 3-(Imidazol-4-yl)-2-oxopropyl phosphate | cytosol | 4.2.1.19 | Vibrio_campbellii_ATCC_BAA_1116__.RAST.CDS.878 | -
Histidinol-phosphate aminotransferase (EC 2.6.1.9) | 2-Oxoglutarate + L-Histidinol phosphate ⇌ L-glutamate + 3-(Imidazol-4-yl)-2-oxopropyl phosphate | cytosol | 2.6.1.9 | unknown gene and Vibrio_campbellii_ATCC_BAA_1116__.RAST.CDS.879 | -
histidinol-phosphatase | H2O + L-Histidinol phosphate → L-Histidinol + phosphate | cytosol | 3.1.3.15 | Vibrio_campbellii_ATCC_BAA_1116__.RAST.CDS.878 | -
L-histidinol:NAD+ oxidoreductase | L-Histidinol + NAD+ ⇌ H+ + L-Histidinal + NADH | cytosol | - | Vibrio_campbellii_ATCC_BAA_1116__.RAST.CDS.880 | -
L-histidinal:NAD+ oxidoreductase | H2O + L-Histidinal + NAD+ → 2 H+ + L-histidine + NADH | cytosol | - | Vibrio_campbellii_ATCC_BAA_1116__.RAST.CDS.880 | -
Histidase | L-histidine → Ammonium + Urocanate | cytosol | 4.3.1.3 | Vibrio_campbellii_ATCC_BAA_1116__.RAST.CDS.644 | -
Urocanase | H2O + Urocanate → 4-Imidazolone-5-propanoate | cytosol | 4.2.1.49 | Vibrio_campbellii_ATCC_BAA_1116__.RAST.CDS.643 | -
Imidazolonepropionase | 4-Imidazolone-5-propanoate + H2O → N-Formimidoyl-L-glutamate + H+ | cytosol | 3.5.2.7 | Vibrio_campbellii_ATCC_BAA_1116__.RAST.CDS.641 | -
formimidoylglutamase | N-Formimidoyl-L-glutamate + H2O + H+ → Formamide + L-glutamate | cytosol | 3.5.3.8 | Vibrio_campbellii_ATCC_BAA_1116__.RAST.CDS.642 | -
Imidazole Acetaldeyde Dehydrogenase | H2O + imidazole-4-acetaldehyde + NAD+ → 2 H+ + imidazol-4-ylacetate + NADH | cytosol | 1.2.1.3 | Vibrio_campbellii_ATCC_BAA_1116__.RAST.CDS.4745 or Vibrio_campbellii_ATCC_BAA_1116__.RAST.CDS.291 | -
iad[c] amidohydrolase | H2O + Indole-3-acetamide → indole-3-acetate + Ammonium | cytosol | 3.5.1.4 | Vibrio_campbellii_ATCC_BAA_1116__.RAST.CDS.965 | -

Genes: Vibrio_campbellii_ATCC_BAA_1116__.RAST.CDS.881, Vibrio_campbellii_ATCC_BAA_1116__.RAST.CDS.642, Vibrio_campbellii_ATCC_BAA_1116__.RAST.CDS.644, Vibrio_campbellii_ATCC_BAA_1116__.RAST.CDS.880, Vibrio_campbellii_ATCC_BAA_1116__.RAST.CDS.878, Vibrio_campbellii_ATCC_BAA_1116__.RAST.CDS.879, Vibrio_campbellii_ATCC_BAA_1116__.RAST.CDS.875, Vibrio_campbellii_ATCC_BAA_1116__.RAST.CDS.877, Vibrio_campbellii_ATCC_BAA_1116__.RAST.CDS.4745, Vibrio_campbellii_ATCC_BAA_1116__.RAST.CDS.291, Vibrio_campbellii_ATCC_BAA_1116__.RAST.CDS.965, Vibrio_campbellii_ATCC_BAA_1116__.RAST.CDS.641, Vibrio_campbellii_ATCC_BAA_1116__.RAST.CDS.874, Vibrio_campbellii_ATCC_BAA_1116__.RAST.CDS.876, Vibrio_campbellii_ATCC_BAA_1116__.RAST.CDS.643